Organism: Arachis duranensis
Source: PlantRegMap
Method: promoter motif matches that lie in conserved elements or pass the FunTFBS conservation filter

Targets with a functional binding site (FunTFBS) (9):
Aradu.0QH33 Aradu.CN3KR Aradu.DA1PG Aradu.FYC2C Aradu.I610X Aradu.P6B7L Aradu.UAH84 Aradu.WH0G7 Aradu.X4N5C

Targets with a motif in a conserved element (47):
Aradu.56J5B, Aradu.G0E6T, Aradu.537E6, Aradu.84F1A, Aradu.L13D3, Aradu.I0WQG, Aradu.6YN6U, Aradu.N0VBS, Aradu.BC06J, Aradu.U1JXN, Aradu.V0G6T, Aradu.XL1KG, Aradu.RAP3E, Aradu.BW6VI, Aradu.M5XB9, Aradu.87NGS, Aradu.GN0L8, Aradu.T63XH, Aradu.0J8PV, Aradu.X5SG5, Aradu.0Z8SM, Aradu.R3JN6, Aradu.W4C7I, Aradu.4A8AD, Aradu.TGM1T,
Aradu.GBV5L, Aradu.142E0, Aradu.7X826, Aradu.P432A, Aradu.G406S, Aradu.K9R11, Aradu.3856H, Aradu.IH9CV, Aradu.RJ4SP, Aradu.4DI1E, Aradu.ZL56D, Aradu.DL5AX, Aradu.6A83W, Aradu.SJK47, Aradu.1EH3D, Aradu.HA9JS, Aradu.71YA1, Aradu.B049P, Aradu.7WL5U, Aradu.M5WCG, Aradu.T034F, Aradu.P07CC

Regulon: Aradu.GFS4B targets
